AGORA2 Bacteroides fragilis ERR2221268: Lipopolysaccharide biosynthesis
Organism: Bacteroides fragilis ERR2221268
30 reactions and 11 genes.

1. 3-deoxy-D-manno-octulosonic-acid 8-phosphate synthease, reversible, EC 2.5.1.55
   D-Arabinose 5-phosphate + H2O + Phosphoenolpyruvate ⇌ 3-Deoxy-D-manno-octulosonate 8-phosphate + phosphate  (cytosol)
   Genes: ERR2221268.contigs.RAST.CDS.3105

2. 3-deoxy-manno-octulosonate-8-phosphatase, EC 3.1.3.45
   H2O + 3-Deoxy-D-manno-octulosonate 8-phosphate → 3-Deoxy-D-manno-2-octulosonate + phosphate  (cytosol)
   Genes: ERR2221268.contigs.RAST.CDS.4108

3. 3-deoxy-manno-octulosonate cytidylyltransferase, EC 2.7.7.38
   CTP + 3-Deoxy-D-manno-2-octulosonate → CMP-3-deoxy-D-manno-octulosonate + Diphosphate  (cytosol)
   Genes: ERR2221268.contigs.RAST.CDS.2803

4. 3-deoxy-D-manno-octulosonic acid transferase, EC 2.4.99.13
   CMP-3-deoxy-D-manno-octulosonate + KDO-lipid IV(A) ⇌ CMP + H+ + KDO(2)-lipid IV(A)  (cytosol)

5. Endotoxin Synthesis (lauroyl transferase), EC 2.3.1.-
   Dodecanoyl-ACP (n-C12:0ACP) + KDO(2)-lipid IV(A) → acyl carrier protein + KDO(2)-lipid IV(A) with laurate  (cytosol)
   Genes: ERR2221268.contigs.RAST.CDS.4680

6. Endotoxin Synthesis (myristoyl transferase), EC 2.3.1.-
   KDO(2)-lipid IV(A) with laurate + Myristoyl-ACP (n-C14:0ACP) → acyl carrier protein + KDO(2)-lipid (A)  (cytosol)

7. heptosyltransferase I (LPS core synthesis), EC 2.4.1.-
   ADP-L-glycero-D-manno-heptose + KDO(2)-lipid (A) → ADP + H+ + heptosyl-kdo2-lipidA  (cytosol)

8. heptosyltransferase II (LPS core synthesis), EC 2.4.1.-
   ADP-L-glycero-D-manno-heptose + heptosyl-kdo2-lipidA → ADP + H+ + heptosyl-heptosyl-kdo2-lipidA  (cytosol)

9. LPS heptose kinase I (LPS core synthesis), EC 2.7.1.166
   ATP + heptosyl-heptosyl-kdo2-lipidA → ADP + H+ + phospho-heptosyl-heptosyl-kdo2-lipidA  (cytosol)

10. heptosyltransferase III (LPS core synthesis), EC 2.4.1.-
   ADP-L-glycero-D-manno-heptose + phospho-heptosyl-heptosyl-kdo2-lipidA → ADP + H+ + heptosyl-phospho-heptosyl-heptosyl-kdo2-lipidA  (cytosol)

11. LPS heptose kinase II (LPS core synthesis), EC 2.7.1.167
   ATP + heptosyl-phospho-heptosyl-heptosyl-kdo2-lipidA → ADP + H+ + phospho-heptosyl-phospho-heptosyl-heptosyl-kdo2-lipidA  (cytosol)

12. 3-deoxy-D-manno-octulosonic acid transferase III (LPS core biosynthesis), EC 2.4.99.12
   CMP-3-deoxy-D-manno-octulosonate + phospho-heptosyl-phospho-heptosyl-heptosyl-kdo2-lipidA → CMP + H+ + kdo-phospho-heptosyl-phospho-heptosyl-heptosyl-kdo2-lipidA  (cytosol)

13. rhamnosyltransferase I (LPS core biosynthesis), EC 2.4.1.-
   dTDP-L-rhamnose + kdo-phospho-heptosyl-phospho-heptosyl-heptosyl-kdo2-lipidA → dTDP + H+ + inner core oligosaccharide lipid A (E coli)  (cytosol)

14. glucosyltransferase I (LPS core synthesis), EC 2.4.1.-
   inner core oligosaccharide lipid A (E coli) + UDPglucose → glucosyl-inner core oligosaccharide lipid A + H+ + UDP  (cytosol)

15. galactosyltransferase I (LPS core synthesis), EC 2.4.1.-
   glucosyl-inner core oligosaccharide lipid A + UDPglucose → galactosyl-glucosyl-inner core oligosaccharide lipid A + H+ + UDP  (cytosol)

16. glucosyltransferase II (LPS core synthesis), EC 2.4.1.-
   galactosyl-glucosyl-inner core oligosaccharide lipid A + UDPglucose → glucosyl-galactosyl-glucosyl-inner core oligosaccharide lipid A + H+ + UDP  (cytosol)

17. glucosyltransferase III (LPS core synthesis), EC 2.4.1.-
   glucosyl-galactosyl-glucosyl-inner core oligosaccharide lipid A + UDPglucose → glucosyl-glucosyl-galactosyl-glucosyl-inner core oligosaccharide lipid A + H+ + UDP  (cytosol)

18. heptosyltransferase IV (LPS core synthesis), EC 2.4.1.56
   ADP-L-glycero-D-manno-heptose + glucosyl-glucosyl-galactosyl-glucosyl-inner core oligosaccharide lipid A → ADP + core oligosaccharide lipid A + H+  (cytosol)

19. 3-deoxy-D-manno-octulosonic acid transferase, EC 2.4.99.12
   CMP-3-deoxy-D-manno-octulosonate + 2,3,23-Tetrakis(beta-hydroxymyristoyl)-D-glucosaminyl-1,6-beta-D-glucosamine 1,4-bisphosphate → CMP + H+ + KDO-lipid IV(A)  (cytosol)

20. sedoheptulose 7-phosphate isomerase (reversible), EC 5.3.1.-
   Sedoheptulose 7-phosphate ⇌ D-Glycero-D-manno-heptose 7-phosphate  (cytosol)

21. D-glycero-D-manno-heptose 7-phosphate kinase, EC 2.7.1.167, 2.7.7.70
   ATP + D-Glycero-D-manno-heptose 7-phosphate → ADP + D-Glycero-D-manno-heptose 1,7-bisphosphate + H+  (cytosol)

22. D-glycero-D-manno-heptose 1,7-bisphosphate phosphatase, EC 3.1.3.82, 3.1.3.83
   D-Glycero-D-manno-heptose 1,7-bisphosphate + H2O → D-Glycero-D-manno-heptose 1-phosphate + phosphate  (cytosol)

23. D-glycero-D-manno-hepose 1-phosphate adenyltransferase, EC 2.7.1.167, 2.7.7.70
   ATP + D-Glycero-D-manno-heptose 1-phosphate + H+ → ADP-D-glycero-D-manno-heptose + Diphosphate  (cytosol)

24. ADP-D-glycero-D-manno-heptose epimerase, EC 5.1.3.20
   ADP-D-glycero-D-manno-heptose → ADP-L-glycero-D-manno-heptose  (cytosol)

25. dTDP-4-dehydrorhamnose reductase, reversible, EC 1.1.1.133
   dTDP-4-dehydro-6-deoxy-L-mannose(2-) + H+ + NADPH ⇌ dTDP-L-rhamnose + NADP+  (cytosol)
   Genes: ERR2221268.contigs.RAST.CDS.2831 or ERR2221268.contigs.RAST.CDS.4340

26. UDP-3-O-acetylglucosamine deacetylase, EC 3.5.1.108
   H2O + UDP-3-O-(3-hydroxytetradecanoyl)-N-acetylglucosamine → Acetate + UDP-3-O-(3-hydroxytetradecanoyl)-D-glucosamine  (cytosol)

27. UDP-3-O-(3-hydroxymyristoyl)glucosamine acyltransferase, EC 2.3.1.191
   (R)-3-Hydroxytetradecanoyl-[acyl-carrier protein] + UDP-3-O-(3-hydroxytetradecanoyl)-D-glucosamine → acyl carrier protein + H+ + UDP-2,3-bis(3-hydroxytetradecanoyl)glucosamine  (cytosol)
   Genes: ERR2221268.contigs.RAST.CDS.580

28. Lipid A disaccaride synthase, EC 2.4.1.182
   2,3-Bis(3-hydroxytetradecanoyl)-beta-D-glucosaminyl 1-phosphate + UDP-2,3-bis(3-hydroxytetradecanoyl)glucosamine → H+ + Lipid A Disaccharide + UDP  (cytosol)
   Genes: ERR2221268.contigs.RAST.CDS.3899 or ERR2221268.contigs.RAST.CDS.341

29. Tetraacyldisaccharide 4kinase, EC 2.7.1.130
   ATP + Lipid A Disaccharide → ADP + H+ + 2,3,23-Tetrakis(beta-hydroxymyristoyl)-D-glucosaminyl-1,6-beta-D-glucosamine 1,4-bisphosphate  (cytosol)
   Genes: ERR2221268.contigs.RAST.CDS.2036

30. UDP-sugar hydrolase, EC 3.6.1.45
   H2O + UDP-2,3-bis(3-hydroxytetradecanoyl)glucosamine → 2 H+ + 2,3-Bis(3-hydroxytetradecanoyl)-beta-D-glucosaminyl 1-phosphate + UMP  (cytosol)
   Genes: ERR2221268.contigs.RAST.CDS.4843